AMP biosynthesis via salvage pathway in Sporomusa ovata

Class: Purine metabolism. Proteins placed by automatic annotation (unreviewed entries).

Sub-pathway: AMP from ADP
Step 1 of 1: adenylate kinase (EC 2.7.4.3). Genes: adk (SpAn4DRAFT_3497, A0A0U1KW79)
  AMP + ATP = 2 ADP [RHEA:12973]
